MapMan bin: Protein biosynthesis > ribosome biogenesis > rRNA biosynthesis > ITS1 rRNA removal > assembly factor (BRX1)
Species: Tarenaya hassleriana
Database: MapMan bin assignment (PLAZA 5.0)
Identifier: 17.1.1.8.1
Parent bin: Protein biosynthesis > ribosome biogenesis > rRNA biosynthesis > ITS1 rRNA removal

Genes assigned to this bin (2):
- THA.LOC104815549
- THA.LOC104818062
